# Ether lipid metabolism - Vigna unguiculata (cowpea)
KEGG pathway vun00565
Organism: Vigna unguiculata (cowpea) (Eukaryotes > Plants > Eudicots > Pea family)
Genes are placed on KEGG's reference pathway by orthology. The organism may not use every step.
Class: Metabolism > Lipid metabolism

## Reactions
* O-1-Alk-1-enyl-2-acyl-sn-glycero-3-phosphoethanolamine => 1-(1-Alkenyl)-sn-glycero-3-phosphoethanolamine. O-1-Alk-1-enyl-2-acyl-sn-glycero-3-phosphoethanolamine + H2O <=> 1-(1-Alkenyl)-sn-glycero-3-phosphoethanolamine + Carboxylate (R07379, EC 3.1.1.4). Catalysed by TAG lipase / steryl ester hydrolase / phospholipase A2 / LPA acyltransferase: 114183429, 114191510.
* O-1-Alk-1-enyl-2-acyl-sn-glycero-3-phosphoethanolamine => 1-Alkenyl-2-acylglycerol. O-1-Alk-1-enyl-2-acyl-sn-glycero-3-phosphoethanolamine + H2O <=> 1-Alkenyl-2-acylglycerol + Ethanolamine phosphate (R07381, EC 3.1.4.3). Catalysed by phospholipase C: NPC6 (114163369).
* O-1-Alk-1-enyl-2-acyl-sn-glycero-3-phosphoethanolamine <=> 1-Alkenyl-2-acylglycerol. O-1-Alk-1-enyl-2-acyl-sn-glycero-3-phosphoethanolamine + CMP <=> 1-Alkenyl-2-acylglycerol + CDP-ethanolamine (R07384, EC 2.7.8.1). Catalysed by ethanolaminephosphotransferase: 114168161, 114173450.
* 1-Radyl-2-acyl-sn-glycero-3-phosphocholine => 1-Organyl-2-lyso-sn-glycero-3-phosphocholine. 1-Radyl-2-acyl-sn-glycero-3-phosphocholine + H2O <=> 1-Organyl-2-lyso-sn-glycero-3-phosphocholine + Carboxylate (R07387, EC 3.1.1.4). Catalysed by TAG lipase / steryl ester hydrolase / phospholipase A2 / LPA acyltransferase: 114183429, 114191510.
* 1-Alkyl-2-acylglycerol => 1-Alkyl-2-acylglycerophosphoethanolamine. CDP-ethanolamine + 1-Alkyl-2-acylglycerol <=> CMP + 1-Alkyl-2-acylglycerophosphoethanolamine (R06364, EC 2.7.8.1). Catalysed by ethanolaminephosphotransferase: 114168161, 114173450.
